Galactose metabolism in Thamnocephalis sphaerospora

Class: Carbohydrate metabolism. Proteins placed by automatic annotation (unreviewed entries).

Member: UDP-glucose 4-epimerase (EC 5.1.3.2). Genes: THASP1DRAFT_34909 (A0A4P9XQ61)
  UDP-alpha-D-glucose = UDP-alpha-D-galactose [RHEA:22168]
